Organism: Lipotes vexillifer. Proteins placed by automatic annotation (unreviewed entries).

Sub-pathway: XMP from IMP
Step 1 of 1: IMP dehydrogenase (EC 1.1.1.205). Genes: IMPDH2 (A0A340WCG2), IMPDH1 (A0A340Y9E1)
  IMP + NAD(+) + H2O = XMP + NADH + H(+) [RHEA:11708]

Pathway: XMP biosynthesis via de novo pathway (purine metabolism) in Lipotes vexillifer.
